A KEGG organism pathway
Organism: Mycobacterium shinjukuense (Prokaryotes > Bacteria > Actinomycetota > Mycobacterium)
Derived from the reference map by orthology, which does not show that the pathway is active here.

[Reaction sequence 1]
1) Pyruvate + Thiamin diphosphate => 2-(alpha-Hydroxyethyl)thiamine diphosphate. Pyruvate + Thiamin diphosphate <=> 2-(alpha-Hydroxyethyl)thiamine diphosphate + CO2 (R00014, EC 1.2.4.1). Catalysed by pyruvate dehydrogenase E1 component subunit alpha: pdhA_1 (MSHI_09690); pyruvate dehydrogenase E1 component subunit beta: MSHI_09680; pyruvate dehydrogenase E1 component: aceE (MSHI_10210).
2) 2-(alpha-Hydroxyethyl)thiamine diphosphate + Enzyme N6-(lipoyl)lysine <=> [Dihydrolipoyllysine-residue acetyltransferase] S-acetyldihydrolipoyllysine + Thiamin diphosphate (R03270, EC 1.2.4.1). Catalysed by pyruvate dehydrogenase E1 component subunit alpha: pdhA_1; pyruvate dehydrogenase E1 component subunit beta: MSHI_09680; pyruvate dehydrogenase E1 component: aceE.
3) [Dihydrolipoyllysine-residue acetyltransferase] S-acetyldihydrolipoyllysine => Acetyl-CoA + Enzyme N6-(dihydrolipoyl)lysine. Acetyl-CoA + Enzyme N6-(dihydrolipoyl)lysine <=> CoA + [Dihydrolipoyllysine-residue acetyltransferase] S-acetyldihydrolipoyllysine (R02569, EC 2.3.1.12). Catalysed by pyruvate dehydrogenase E2 component (dihydrolipoyllysine-residue acetyltransferase): MSHI_09670, dlaT (MSHI_10550).
Alternative to steps 1-3: Pyruvate => Acetyl-CoA. Pyruvate + CoA + NAD+ <=> Acetyl-CoA + CO2 + NADH + H+ (R00209, EC 1.2.1.104). Catalysed by pyruvate dehydrogenase E1 component subunit alpha: pdhA_1; pyruvate dehydrogenase E1 component subunit beta: MSHI_09680; pyruvate dehydrogenase E1 component: aceE; dihydrolipoyl dehydrogenase: lpdC (MSHI_29750); pyruvate dehydrogenase E2 component (dihydrolipoyllysine-residue acetyltransferase): MSHI_09670, dlaT.
4) Enzyme N6-(dihydrolipoyl)lysine <=> Enzyme N6-(lipoyl)lysine. Enzyme N6-(dihydrolipoyl)lysine + NAD+ <=> Enzyme N6-(lipoyl)lysine + NADH + H+ (R07618, EC 1.8.1.4). Catalysed by dihydrolipoyl dehydrogenase: lpdC.

[Reaction sequence 2]
1) Octanoyl-[acp] => [Lipoyl-carrier protein E2]-N6-octanoyl-L-lysine. Octanoyl-[acp] + Lipoyl-carrier protein E2 <=> [Lipoyl-carrier protein E2]-N6-octanoyl-L-lysine + Acyl-carrier protein (R12427, EC 2.3.1.181). Catalysed by lipoyl(octanoyl) transferase: lipB (MSHI_10530).
2) [Lipoyl-carrier protein E2]-N6-octanoyl-L-lysine => Enzyme N6-(dihydrolipoyl)lysine. [Lipoyl-carrier protein E2]-N6-octanoyl-L-lysine + [Fe-S] cluster scaffold protein carrying a [4Fe-4S]2+ cluster + 2 S-Adenosyl-L-methionine + 2 Reduced [2Fe-2S] ferredoxin + 8 H+ <=> Enzyme N6-(dihydrolipoyl)lysine + [Fe-S] cluster scaffold protein + 2 Hydrogen sulfide + 4 Fe2+ + 2 L-Methionine + 2 5'-Deoxyadenosine + 2 Oxidized [2Fe-2S] ferredoxin (R12423, EC 2.8.1.8). Catalysed by lipoyl synthase: lipA (MSHI_10520).
3) From the substrate of step 1: Octanoyl-[acp] => [Glycine cleavage system H]-N6-octanoyl-L-lysine. Octanoyl-[acp] + Glycine cleavage system H <=> [Glycine cleavage system H]-N6-octanoyl-L-lysine + Acyl-carrier protein (R12428, EC 2.3.1.181). Catalysed by lipoyl(octanoyl) transferase: lipB.
4) [Glycine cleavage system H]-N6-octanoyl-L-lysine => Dihydrolipoylprotein. [Glycine cleavage system H]-N6-octanoyl-L-lysine + [Fe-S] cluster scaffold protein carrying a [4Fe-4S]2+ cluster + 2 S-Adenosyl-L-methionine + 2 Reduced [2Fe-2S] ferredoxin + 8 H+ <=> Dihydrolipoylprotein + [Fe-S] cluster scaffold protein + 2 Hydrogen sulfide + 4 Fe2+ + 2 L-Methionine + 2 5'-Deoxyadenosine + 2 Oxidized [2Fe-2S] ferredoxin (R12424, EC 2.8.1.8). Catalysed by lipoyl synthase: lipA.

[Reaction sequence 3]
1) Glycine + Lipoylprotein <=> [Protein]-S8-aminomethyldihydrolipoyllysine + CO2 (R03425, EC 1.4.4.2). Catalysed by glycine cleavage system P protein (glycine dehydrogenase): gcvP_1 (MSHI_13640), gcvP_2 (MSHI_36030).
2) [Protein]-S8-aminomethyldihydrolipoyllysine + Tetrahydrofolate <=> Dihydrolipoylprotein + 5,10-Methylenetetrahydrofolate + Ammonia (R04125, EC 2.1.2.10). Catalysed by glycine cleavage system T protein (aminomethyltransferase): gcvT (MSHI_10590).
3) Dihydrolipoylprotein <=> Lipoylprotein. Dihydrolipoylprotein + NAD+ <=> Lipoylprotein + NADH + H+ (R03815, EC 1.8.1.4). Catalysed by dihydrolipoyl dehydrogenase: lpdC.
4) From the substrate of step 2: Glycine + Tetrahydrofolate => Ammonia + 5,10-Methylenetetrahydrofolate. Glycine + Tetrahydrofolate + NAD+ <=> 5,10-Methylenetetrahydrofolate + Ammonia + CO2 + NADH + H+ (R01221, EC 1.4.1.27). Catalysed by glycine cleavage system P protein (glycine dehydrogenase): gcvP_1, gcvP_2; dihydrolipoyl dehydrogenase: lpdC; glycine cleavage system T protein (aminomethyltransferase): gcvT; glycine cleavage system H protein: gcvH (MSHI_13690).

[Further reactions]
Links Enzyme N6-(dihydrolipoyl)lysine + 2-Methylpropanoyl-CoA and [Dihydrolipoyllysine-residue (2-methylpropanoyl)transferase] S-(2-methylpropanoyl)dihydrolipoyllysine. 2-Methylpropanoyl-CoA + Enzyme N6-(dihydrolipoyl)lysine <=> CoA + [Dihydrolipoyllysine-residue (2-methylpropanoyl)transferase] S-(2-methylpropanoyl)dihydrolipoyllysine (R02662, EC 2.3.1.168). Catalysed by 2-oxoisovalerate dehydrogenase E2 component (dihydrolipoyl transacylase): bkdC (MSHI_22900).
Links Enzyme N6-(dihydrolipoyl)lysine + (S)-2-Methylbutanoyl-CoA and [Dihydrolipoyllysine-residue (2-methylpropanoyl)transferase] S-(2-methylbutanoyl)dihydrolipoyllysine. (S)-2-Methylbutanoyl-CoA + Enzyme N6-(dihydrolipoyl)lysine <=> CoA + [Dihydrolipoyllysine-residue (2-methylpropanoyl)transferase] S-(2-methylbutanoyl)dihydrolipoyllysine (R03174, EC 2.3.1.168). Catalysed by 2-oxoisovalerate dehydrogenase E2 component (dihydrolipoyl transacylase): bkdC.
Links Enzyme N6-(dihydrolipoyl)lysine + 3-Methylbutanoyl-CoA and [Dihydrolipoyllysine-residue (2-methylpropanoyl)transferase] S-(3-methylbutanoyl)dihydrolipoyllysine. 3-Methylbutanoyl-CoA + Enzyme N6-(dihydrolipoyl)lysine <=> CoA + [Dihydrolipoyllysine-residue (2-methylpropanoyl)transferase] S-(3-methylbutanoyl)dihydrolipoyllysine (R04097, EC 2.3.1.168). Catalysed by 2-oxoisovalerate dehydrogenase E2 component (dihydrolipoyl transacylase): bkdC.
2-Oxoglutarate + Thiamin diphosphate => 3-Carboxy-1-hydroxypropyl-ThPP. 2-Oxoglutarate + Thiamin diphosphate <=> 3-Carboxy-1-hydroxypropyl-ThPP + CO2 (R00621, EC 1.2.4.2). Catalysed by multifunctional 2-oxoglutarate metabolism enzyme: kgd (MSHI_04480).
3-Carboxy-1-hydroxypropyl-ThPP + Enzyme N6-(lipoyl)lysine <=> [Dihydrolipoyllysine-residue succinyltransferase] S-succinyldihydrolipoyllysine + Thiamin diphosphate (R03316, EC 1.2.4.2). Catalysed by multifunctional 2-oxoglutarate metabolism enzyme: kgd.
Links Thiamin diphosphate + 3-Methyl-2-oxobutanoic acid and 2-Methyl-1-hydroxypropyl-ThPP. 3-Methyl-2-oxobutanoic acid + Thiamin diphosphate <=> 2-Methyl-1-hydroxypropyl-ThPP + CO2 (R07599, EC 1.2.4.4). Catalysed by 2-oxoisovalerate dehydrogenase E1 component subunit alpha: pdhA_2 (MSHI_22920); 2-oxoisovalerate dehydrogenase E1 component subunit beta: bkdB (MSHI_22910).
Links 2-Methyl-1-hydroxypropyl-ThPP + Enzyme N6-(lipoyl)lysine and Thiamin diphosphate + [Dihydrolipoyllysine-residue (2-methylpropanoyl)transferase] S-(2-methylpropanoyl)dihydrolipoyllysine. 2-Methyl-1-hydroxypropyl-ThPP + Enzyme N6-(lipoyl)lysine <=> [Dihydrolipoyllysine-residue (2-methylpropanoyl)transferase] S-(2-methylpropanoyl)dihydrolipoyllysine + Thiamin diphosphate (R07600, EC 1.2.4.4). Catalysed by 2-oxoisovalerate dehydrogenase E1 component subunit alpha: pdhA_2; 2-oxoisovalerate dehydrogenase E1 component subunit beta: bkdB.
Links Thiamin diphosphate + 4-Methyl-2-oxopentanoate and 3-Methyl-1-hydroxybutyl-ThPP. 4-Methyl-2-oxopentanoate + Thiamin diphosphate <=> 3-Methyl-1-hydroxybutyl-ThPP + CO2 (R07601, EC 1.2.4.4). Catalysed by 2-oxoisovalerate dehydrogenase E1 component subunit alpha: pdhA_2; 2-oxoisovalerate dehydrogenase E1 component subunit beta: bkdB.
Links 3-Methyl-1-hydroxybutyl-ThPP + Enzyme N6-(lipoyl)lysine and Thiamin diphosphate + [Dihydrolipoyllysine-residue (2-methylpropanoyl)transferase] S-(3-methylbutanoyl)dihydrolipoyllysine. 3-Methyl-1-hydroxybutyl-ThPP + Enzyme N6-(lipoyl)lysine <=> [Dihydrolipoyllysine-residue (2-methylpropanoyl)transferase] S-(3-methylbutanoyl)dihydrolipoyllysine + Thiamin diphosphate (R07602, EC 1.2.4.4). Catalysed by 2-oxoisovalerate dehydrogenase E1 component subunit alpha: pdhA_2; 2-oxoisovalerate dehydrogenase E1 component subunit beta: bkdB.
Links Thiamin diphosphate + (S)-3-Methyl-2-oxopentanoic acid and 2-Methyl-1-hydroxybutyl-ThPP. (S)-3-Methyl-2-oxopentanoic acid + Thiamin diphosphate <=> 2-Methyl-1-hydroxybutyl-ThPP + CO2 (R07603, EC 1.2.4.4). Catalysed by 2-oxoisovalerate dehydrogenase E1 component subunit alpha: pdhA_2; 2-oxoisovalerate dehydrogenase E1 component subunit beta: bkdB.
Links 2-Methyl-1-hydroxybutyl-ThPP + Enzyme N6-(lipoyl)lysine and Thiamin diphosphate + [Dihydrolipoyllysine-residue (2-methylpropanoyl)transferase] S-(2-methylbutanoyl)dihydrolipoyllysine. 2-Methyl-1-hydroxybutyl-ThPP + Enzyme N6-(lipoyl)lysine <=> [Dihydrolipoyllysine-residue (2-methylpropanoyl)transferase] S-(2-methylbutanoyl)dihydrolipoyllysine + Thiamin diphosphate (R07604, EC 1.2.4.4). Catalysed by 2-oxoisovalerate dehydrogenase E1 component subunit alpha: pdhA_2; 2-oxoisovalerate dehydrogenase E1 component subunit beta: bkdB.
[Dihydrolipoyllysine-residue succinyltransferase] S-succinyldihydrolipoyllysine => Succinyl-CoA + Enzyme N6-(dihydrolipoyl)lysine. Succinyl-CoA + Enzyme N6-(dihydrolipoyl)lysine <=> CoA + [Dihydrolipoyllysine-residue succinyltransferase] S-succinyldihydrolipoyllysine (R02570, EC 2.3.1.61). Catalysed by multifunctional 2-oxoglutarate metabolism enzyme: kgd.

The pathway described above: Lipoic acid metabolism - Mycobacterium shinjukuense
KEGG pathway mshj00785
Class: Metabolism > Metabolism of cofactors and vitamins

[Modules complete in this genome]
Glycine cleavage system (M00621)
Pyruvate oxidation, pyruvate => acetyl-CoA (M00307)
Lipoic acid biosynthesis, plants and bacteria, octanoyl-ACP => dihydrolipoyl-E2/H (M00881)
